Cd81
Organism: Rattus norvegicus (translated from human by orthology)
Identifier: F7EXZ2

Regulation collected from pathway and interaction resources:
1. Cd19 acts on Cd81 [Cellinker, HPRD, NetPath, SPIKE, Wang; PMID 32338599, 1383329, 7690834, 9597125]
2. Gpc3 acts on Cd81 [CellTalkDB, Cellinker, EMBRACE, Fantom5, Ramilowski2015, connectomeDB2020, iTALK, talklr; PMID 28098909, 19574424, 23665349]
3. Cr2 acts on Cd81 [Cellinker, NetPath, Wang; PMID 7688513, 9597125]
4. Itga4 acts on Cd81 [Cellinker, HPRD; PMID 25222562, 10229664]
5. Itgb1 acts on Cd81 [BioGRID, Cellinker; PMID 10229664, 8757325]
6. A0A023IKG5 acts on Cd81 [Cellinker; PMID 8119731]
7. A0A0G2K4S5 acts on Cd81 [Cellinker; PMID 9126932]
8. A0A8I5ZQ79 acts on Cd81 [Cellinker; PMID 8119731]
9. A0A8J8XB15 acts on Cd81 [Cellinker; PMID 9126932]
10. A0A8J8YPS9 acts on Cd81 [Cellinker; PMID 9126932]
11. A6KQR3 acts on Cd81 [Baccin2019, CellTalkDB, EMBRACE, Fantom5, STRING, iTALK; PMID 15886112]
12. B7SCI8 acts on Cd81 [HPRD, PhosphoPoint; PMID 12036870]
13. E9PTZ9 acts on Cd81 [Cellinker; PMID 9126932]
14. F1LQF2 acts on Cd81 [Cellinker; PMID 9126932]
15. Ggt1 (Glutathione hydrolase 1 proenzyme) acts on Cd81 [Cellinker; PMID 21428930]
16. Itga6 acts on Cd81 [Cellinker; PMID 27993971]
17. Pcsk9 (Proprotein convertase subtilisin/kexin type 9) acts on Cd81 [Cellinker; PMID 29209441]
18. RT1-A2 acts on Cd81 [Cellinker; PMID 9126932]
19. RT1-CE11 acts on Cd81 [Cellinker; PMID 9126932]
20. Binding partners, no direction known: A0A8I5ZZU3 [BioGRID, HINT, HPRD, SPIKE; PMID 20124223, 23091066, 23289620, 35271311, 8630057, 16189514]; A6IAK8 [HPRD, SPIKE; PMID 16169070]; Adam10 [HINT, IntAct; PMID 19587294, 23091066]; Cd81 [BioGRID, HINT, HPRD, NetPath; PMID 12437138, 11226150, 26116703, 26637054, 27916518, 29778602, 30024968, 9597125]; Dlg5 [HPRD, SPIKE; PMID 16169070]; Glp1r [HINT, Lit-BM-17; PMID 23864651, 28597972]; Igsf8 [BioGRID, HPRD; PMID 11673522]; Ptgfrn [HINT, HPRD; PMID 11087758, 11278880, 19587294, 23091066, 30024968, 35271311]; Zbtb16 [HPRD, SPIKE; PMID 16169070]